# Amino acid metabolism > degradation > branched-chain amino acid > leucine > hydroxymethylglutaryl-CoA lyase

Organism: Cyanidioschyzon merolae
Source: MapMan bin assignment (Mercator4 X4, Ensembl Plants 39)

Genes assigned to this bin (1):
- CYME_CMA068C (hydroxymethylglutaryl-CoA lyase, mitochondrial precursor)

Identifier: 4.2.7.5.2
Parent bin: Amino acid metabolism > degradation > branched-chain amino acid > leucine
